Reactions with no subsystem in Nonlabens spongiae JCM 13191
Subsystem of EMBL GEMs Nonlabens spongiae JCM 13191, a genome-scale metabolic model of Nonlabens spongiae JCM 13191. It holds 18 reactions and 12 genes.

1. L-alanine dehydrogenase (ALAD_syn), EC 1.4.1.1
   H+ + NADH + Ammonium + Pyruvate => L-Alanine + H2O + NAD+  (cytosol)
   Genes: WP_085765854.1

2. Biomass reaction (Growth)
   0.000215957 10-Formyltetrahydrofolate + 0.497466 L-Alanine + 0.000215957 S-Adenosyl-L-methionine + 0.286451 L-Arginine + 0.233442 L-Asparagine + 0.233442 L-Aspartate + 52.4155 ATP + 0.00504062 Calcium + 0.00504062 Chloride + 0.000557809 CoA + 9.68419e-05 Co2+ + 0.129292 CTP + 0.000686609 Cu2+ + 0.0886878 L-Cysteine + 0.0253397 DATP + 0.0261638 DCTP + 0.0261638 DGTP + 0.0253397 DTTP + 0.000215957 FAD + 0.00650293 Fe2+ + 0.00756142 Fe3+ + 0.254849 L-Glutamine + 0.254849 L-Glutamate + 0.59329 Glycine + 0.208303 GTP + 47.0666 H2O + 0.0917461 L-Histidine + 0.281354 L-Isoleucine + 0.189029 Potassium + 0.436303 L-Leucine + 0.332324 L-Lysine + 0.148832 L-Methionine + 0.00840103 Magnesium + 0.000215957 5,10-Methylenetetrahydrofolate + 0.000669178 Mn2+ + 9.68419e-05 Menaquinol 8 + 0.00177318 NAD+ + 0.000432883 NADP+ + 0.179414 L-Phenylalanine + 0.214074 L-Proline + 0.000215957 Pyridoxal 5'-phosphate + 0.000215957 Riboflavin + 0.208977 L-Serine + 0.004201 Sulfate + 0.000215957 5,6,7,8-Tetrahydrofolate + 0.000215957 Thiamine diphosphate + 0.245675 L-Threonine + 0.0550478 L-Tryptophan + 0.133541 L-Tyrosine + 0.0968419 Undecaprenyl-diphospho-N-acetylmuramoyl-(N-acetylglucosamine)-L-ala-D-glu-meso-2,6-diaminopimeloyl-D-ala-D-ala + 0.139553 UTP + 0.409798 L-Valine + 0.000330231 Zinc => 52.2462 ADP + 52.2462 H+ + 52.242 Phosphate + 0.749462 Diphosphate  (cytosol)

3. Arsenate reductase (thioredoxin) (ASR2), EC 1.20.4.4
   Arsenate + Reduced thioredoxin => Arsenite + H2O + Oxidized thioredoxin  (cytosol)
   Genes: WP_085766281.1

4. 4 carboxymuconolactone decarboxylase (CMLDC), EC 4.1.1.44
   4-Carboxymuconolactone => CO2 + H+ + 5-Oxo-4,5-dihydrofuran-2-acetate  (cytosol)
   Genes: WP_085765649.1

5. Oxygen Independent coproporphyrinogen-III oxidase (CPPPGOAN2_1)
   2 S-Adenosyl-L-methionine + Coproporphyrinogen III + 2 NADPH + 2 Ferredoxin (oxidized form 4:2) => 2 CO2 + 2 5'-Deoxyadenosine + 2 H+ + 2 L-Methionine + 2 NADP+ + Protoporphyrinogen IX + 2 Ferredoxin (reduced form 4:2)  (cytosol)
   Genes: WP_085767137.1

6. Cysteine transaminase irreversible (CYSTAi), EC 2.6.1.3
   L-Glutamate + Mercaptopyruvate => 2-Oxoglutarate + L-Cysteine  (cytosol)

7. Cystathionine b synthase (CYSTS_2)
   L-Homocysteine + L-Serine => H2O + L Cystathionine  (cytosol)

8. Cystathionine g lyase (CYSTGL_1)
   H2O + L Cystathionine => 2-Oxobutanoate + L-Cysteine + Ammonium  (cytosol)
   Genes: WP_085766856.1

9. 3 hydroxyacyl CoA dehydratase  3 hydroxydodecanoyl CoA (ECOAH5_2)
   (S)-3-Hydroxydodecanoyl-CoA <=> H2O + Trans Dodec 2 enoyl CoA  (cytosol)
   Genes: WP_085766115.1

10. 3 hydroxyacyl CoA dehydrogenase  acetoacetyl CoA (HACD1_2)
   Acetoacetyl-CoA + H+ + NADH <=> NAD+ + S 3 Hydroxybutyryl CoA  (cytosol)
   Genes: WP_085766143.1 or WP_085766214.1

11. 3 hydroxyacyl CoA dehydratase  3 hydroxybutanoyl CoA (ECOAH1_2)
   S 3 Hydroxybutyryl CoA <=> Crotonoyl-CoA + H2O  (cytosol)
   Genes: WP_085766115.1

12. IMP cyclohydrolase (ICH), EC 3.5.4.10
   5-Formamido-1-(5-phospho-D-ribosyl)imidazole-4-carboxamide => H2O + IMP  (cytosol)
   Genes: WP_085765390.1

13. 3-ketoacyl-CoA thiolase (KAT7), EC 2.3.1.9
   3-Oxohexadecanoyl-CoA + CoA => Acetyl-CoA + Tetradecanoyl-CoA (n-C14:0CoA)  (cytosol)

14. Hydroxymethylglutaryl CoA synthase (ir) (HMGCOASi), EC 2.3.3.10
   Acetoacetyl-CoA + Acetyl-CoA + H2O => CoA + H+ + Hydroxymethylglutaryl CoA  (cytosol)

15. Hydroxymethylglutaryl CoA reductase (ir) (HMGCOARi), EC 1.1.1.34
   2 H+ + 2 NADPH + Hydroxymethylglutaryl CoA => CoA + 2 NADP+ + R Mevalonate  (cytosol)
   Genes: WP_085766982.1

16. OP4ENH3, EC 4.2.1.80
   H2O + 2-Oxopent-4-enoate => 4-Hydroxy-2-oxopentanoate  (cytosol)

17. Phosphoglycerate kinase (PGK_1)
   3-Phospho-D-glyceroyl phosphate + ADP <=> 3-Phospho-D-glycerate + ATP  (cytosol)
   Genes: WP_085767126.1

18. Phosphoglycerate mutase (PGM_1), EC 5.4.2.12
   3-Phospho-D-glycerate <=> D-Glycerate 2-phosphate  (cytosol)
   Genes: WP_085766984.1

Genes: WP_085765854.1, WP_085766281.1, WP_085765649.1, WP_085767137.1, WP_085766856.1, WP_085766115.1, WP_085766143.1, WP_085766214.1, WP_085766982.1, WP_085765390.1, WP_085767126.1, WP_085766984.1